MapMan bin: Vesicle trafficking > endocytic trafficking > ESCRT-mediated sorting > ESCRT-III complex > component VPS32/SNF7
Species: Malus domestica
Database: MapMan bin assignment (PLAZA 5.0)
Identifier: 22.4.1.3.2
Parent bin: Vesicle trafficking > endocytic trafficking > ESCRT-mediated sorting > ESCRT-III complex

Genes assigned to this bin (4):
- MD02G1072100
- MD08G1074600
- MD15G1062300
- MD15G1201900
